Lysine biosynthesis in Cyclobacterium halophilum IBRC M 10761
Subsystem of EMBL GEMs Cyclobacterium halophilum IBRC M 10761, a genome-scale metabolic model of Cyclobacterium halophilum IBRC M 10761. It holds 4 reactions and 3 genes.
The model file names no subsystems; reactions are grouped by the subsystem or pathway that their identifiers have in BiGG, VMH, KEGG or MetaCyc, so a group may be only a fragment of its pathway.

1. Dihydrodipicolinate reductase (NADH) reversible (DHDPRx_r), EC 1.3.1.26
   2,3-Dihydrodipicolinate + H+ + NADH ⇌ NAD+ + 2,3,4,5-Tetrahydrodipicolinate  (cytosol)
   Genes: WP_092169168.1

2. L-2,3,4,5-tetrahydrodipicolinate N2-acetyltransferase (THPAT), EC 2.3.1.89
   Acetyl-CoA + H2O + 2,3,4,5-Tetrahydrodipicolinate → CoA + N-Acetyl-L-2-amino-6-oxopimelate  (cytosol)
   Genes: WP_092172289.1

3. E N-acetyl-L,L-diaminopimelate aminotransferase (ADAPAT), EC 2.6.1.-
   L-Glutamate + N-Acetyl-L-2-amino-6-oxopimelate ⇌ 2-Oxoglutarate + N6-Acetyl-LL-2,6-diaminoheptanedioate  (cytosol)
   Genes: WP_092168976.1

4. N-acetyl-L,L-diaminopimelate deacetylase (DAPDA), EC 3.5.1.47
   H2O + N6-Acetyl-LL-2,6-diaminoheptanedioate ⇌ LL-2,6-Diaminoheptanedioate + Acetate  (cytosol)